# External stimuli response > symbiont > arbuscule branching > GRAS transcription factor (RAM1)

Organism: Setaria italica
Source: MapMan bin assignment (PLAZA 5.0)

Genes assigned to this bin (1):
- Seita.8G129500

Identifier: 26.10.2.1
Parent bin: External stimuli response > symbiont > arbuscule branching
